Organism: Thiomonas delicata. Proteins placed by automatic annotation (unreviewed entries).

Other members. Genes: acpP (THIARS_70263, A0A238D5T4)

Pathway: KDO(2)-lipid A biosynthesis (glycolipid biosynthesis) in Thiomonas delicata.
